Organism: Bacillus tequilensis. Proteins placed by automatic annotation (unreviewed entries).

Sub-pathway: L-ornithine and urea from L-arginine
Step 1 of 1: arginase (EC 3.5.3.1). Genes: rocF (G4P54_20615, A0A6H0WNA3)
  L-arginine + H2O = urea + L-ornithine [RHEA:20569]

Pathway: urea cycle (nitrogen metabolism) in Bacillus tequilensis.
